Pathway: Nucleocytoplasmic transport - Thalassiosira pseudonana
KEGG pathway tps03013
Organism: Thalassiosira pseudonana (Eukaryotes > Protists > Stramenopiles > Diatoms)
Genes are placed on KEGG's reference pathway by orthology. The organism may not use every step.
Class: Genetic Information Processing > Translation

Genes
* THAPS_41333: WD-40 repeat containing protein [K14298]
* THAPSDRAFT_262891: hypothetical protein [K14297]
* THAPSDRAFT_4142: predicted protein [K14319]
* THAPSDRAFT_21811: ubiquitin conjugating enzyme [K10577]
* THAPSDRAFT_10025: sec13-related protein [K14004]
* THAPSDRAFT_269064: hypothetical protein [K14301]
* THAPSDRAFT_15822: predicted protein [K14299]
* THAPSDRAFT_5225: hypothetical protein [K14306]
* THAPSDRAFT_20620: predicted protein [K14312]
* THAPSDRAFT_1255: predicted protein [K14309]
* THAPSDRAFT_25686: predicted protein [K09291]
* THAPSDRAFT_25687: predicted protein [K09291]
* THAPSDRAFT_43097: importin alpha 1 subunit-like protein [K15042]
* THAPSDRAFT_12810: importin beta-1 subunit-like protein [K14293]
* THAPSDRAFT_21533: predicted protein [K15436]
* THAPSDRAFT_262326: ran binding protein 4-like protein [K20221]
* THAPSDRAFT_268746: ran binding protein 7 [K20223]
* THAPSDRAFT_268616: exportin1 [K14290]
* THAPSDRAFT_bd1542: hypothetical protein [K18423]
* THAPSDRAFT_22826: predicted protein [K14288]
* THAPSDRAFT_34505: hypothetical protein [K18460]
* THAPSDRAFT_39470: ran-type small G protein [K07936]
* THAPSDRAFT_669: ran small GTPase [K07936]
* THAPSDRAFT_3858: predicted protein [K03231]
* THAPSDRAFT_41829: translation elongation factor alpha [K03231]
* THAPSDRAFT_bd1861: hypothetical protein [K03231]
* THAPSDRAFT_19374: predicted protein [K12883]
* THAPS_29018: nonsense mediated decay protein 3-like protein [K07562]
* THAPSDRAFT_18841: predicted protein [K12876]
* THAPSDRAFT_33806: mago nashi-like protein [K12877]
* THAPSDRAFT_354: predicted protein [K13025; EC 5.6.2.7]
* THAPSDRAFT_262352: hypothetical protein [K14327]
* THAPSDRAFT_269556: dead box family RNA helicase [K12812; EC 5.6.2.7]
* THAPSDRAFT_6584: predicted protein [K13171]
* THAPSDRAFT_9591: predicted protein [K12878]
* THAPSDRAFT_23279: predicted protein [K12879]
* THAPSDRAFT_5353: predicted protein [K13176]
